(R)-pantothenate biosynthesis in Campylobacter showae RM3277

Class: Cofactor biosynthesis. Proteins placed by automatic annotation (unreviewed entries).

Sub-pathway: (R)-pantoate from 3-methyl-2-oxobutanoate
Step 1 of 2: 3-methyl-2-oxobutanoate hydroxymethyltransferase (EC 2.1.2.11). Genes: panB (CAMSH0001_0274, C6RIC2)
  (6R)-5,10-methylene-5,6,7,8-tetrahydrofolate + 3-methyl-2-oxobutanoate + H2O = 2-dehydropantoate + (6S)-5,6,7,8-tetrahydrofolate [RHEA:11824]

Sub-pathway: beta-alanine from L-aspartate
Step 1 of 1: aspartate 1-decarboxylase (EC 4.1.1.11). Genes: panD (CAMSH0001_1242, C6RDT4)
  L-aspartate + H(+) = beta-alanine + CO2 [RHEA:19497]

Sub-pathway: (R)-pantothenate from (R)-pantoate and beta-alanine
Step 1 of 1: pantoate--beta-alanine ligase (AMP-forming) (EC 6.3.2.1). Genes: panC (CAMSH0001_1420, C6RIS3)
  (R)-pantoate + beta-alanine + ATP = (R)-pantothenate + AMP + diphosphate + H(+) [RHEA:10912]
